Organism: Chlamydomonas reinhardtii
Source: MapMan bin assignment (PLAZA 5.0)

Component Pex2 (1):
CHLRE_17g698800v5

Component Pex10 (1):
- CHLRE_07g337050v5 (uncharacterized protein)

MapMan bin: Protein translocation > peroxisome > importomer translocation system > receptor polyubiquitination system
Identifier: 23.4.1.4
Parent bin: Protein translocation > peroxisome > importomer translocation system
Child terms with annotated genes: Protein translocation > peroxisome > importomer translocation system > receptor polyubiquitination system > component Pex2 (1); Protein translocation > peroxisome > importomer translocation system > receptor polyubiquitination system > component Pex10 (1)
